# ABC transporters - Roseovarius sp. AK1035
KEGG pathway rok02010
Organism: Roseovarius sp. AK1035 (Prokaryotes > Bacteria > Alphaproteobacteria > Roseovarius)
Projected from a reference pathway through KEGG orthologs, so not all of it need apply to this organism.
Class: Environmental Information Processing > Membrane transport

The ATP-binding cassette (ABC) transporters form one of the largest known protein families, and are widespread in bacteria, archaea, and eukaryotes. They couple ATP hydrolysis to active transport of a wide variety of substrates such as ions, sugars, lipids, sterols, peptides, proteins, and drugs. The structure of a prokaryotic ABC transporter usually consists of three components; typically two integral membrane proteins each having six transmembrane segments, two peripheral proteins that bind and hydrolyze ATP, and a periplasmic (or lipoprotein) substrate-binding protein. Many of the genes for the three components form operons as in fact observed in many bacterial and archaeal genomes. On the other hand, in a typical eukaryotic ABC transporter, the membrane spanning protein and the ATP-binding protein are fused, forming a multi-domain protein with the membrane-spanning domain (MSD) and the nucleotide-binding domain (NBD).

Interactions and regulation (reference wiring, genes placed by orthology):
  Orthophosphate is linked to the complex of RAK1035_2992 [pstB] + RAK1035_2991 [pstA] + RAK1035_2990 [pstC] + RAK1035_1310 [pstS]/RAK1035_2989 [pstS] (relation type not given).
  Tungstate is linked to the complex of RAK1035_0979 [tupC] + RAK1035_0980 [tupB] + RAK1035_0978 [tupA] (relation type not given).
  Nitrate/Nitrite/Cyanate is linked to the complex of RAK1035_0621 [nrtC]/RAK1035_1621 [nrtC] + RAK1035_0622 [nrtB]/RAK1035_1620 [nrtB] + RAK1035_0623 [nrtA]/RAK1035_1619 [nrtA] (relation type not given).
  Orthophosphoric monoester is linked to the complex of RAK1035_0255 [phnC]/RAK1035_0757 [phnC]/RAK1035_4049 [phnC] + RAK1035_0257 [phnE] group (RAK1035_0257 [phnE], RAK1035_0258 [phnE], RAK1035_0756 [phnE], RAK1035_4050 [phnE]) + RAK1035_0256 [phnD]/RAK1035_0758 [phnD]/RAK1035_4048 [phnD] (relation type not given).
  Taurine is linked to the complex of RAK1035_0809 [tauB] + RAK1035_0810 [tauC] + RAK1035_0808 [tauA] (relation type not given).
  4-Amino-5-hydroxymethyl-2-methylpyrimidine/N-Formyl-4-amino-5-aminomethyl-2-methylpyrimidine is linked to the complex of RAK1035_2719 [thiZ] + RAK1035_2717 [thiX] + RAK1035_1268 [thiY] (relation type not given).
  L-Glutamate/L-Aspartate is linked to the complex of RAK1035_1048 [gltL] + RAK1035_1046 [gltJ] + RAK1035_1047 [gltK] + RAK1035_1045 [gltI] (relation type not given).
  Spermidine/Putrescine is linked to the complex of RAK1035_0490 [potA] group (RAK1035_0490 [potA], RAK1035_0590 [potA], RAK1035_0612 [potA], RAK1035_1259 [potA], RAK1035_1632 [potA], RAK1035_2460 [potA]) + RAK1035_0492 [potB] group (RAK1035_0492 [potB], RAK1035_0589 [potB], RAK1035_0611 [potB], RAK1035_1262 [potB], RAK1035_1634 [potB], RAK1035_2458 [potB]) + RAK1035_0491 [potC] group (RAK1035_0491 [potC], RAK1035_0588 [potC], RAK1035_0610 [potC], RAK1035_1261 [potC], RAK1035_1635 [potC], RAK1035_2459 [potC]) + RAK1035_0493 [potD] group (RAK1035_0493 [potD], RAK1035_0591 [potD], RAK1035_0613 [potD], RAK1035_1260 [potD], RAK1035_1633 [potD], RAK1035_2457 [potD]) (relation type not given).
  Fe3+ is linked to the complex of RAK1035_3056 [afuC] + RAK1035_0068 [afuB] + RAK1035_2437 [afuA] (relation type not given).
  Molybdate is linked to the complex of RAK1035_0453 [modC] + RAK1035_0454 [modB] + RAK1035_0455 [modA] (relation type not given).
  L-Amino acid is linked to the complex of RAK1035_1758 [aapP] + RAK1035_1757 [aapM] + RAK1035_1756 [aapQ] + RAK1035_1755 [aapJ] (relation type not given).
  Putrescine is linked to the complex of RAK1035_1173 [potI] + RAK1035_1171 [potG] + RAK1035_1170 [potF] + RAK1035_1172 [potH] (relation type not given).
  S-Methyl-L-cysteine is linked to the complex of RAK1035_2174 [yxeO] + RAK1035_2173 [yxeN] + RAK1035_2172 [yxeM] (relation type not given).
  Maltose/Maltodextrin is linked to RAK1035_1780 [msmX]/RAK1035_1781 [msmX] (relation type not given).
  Betaine/Choline/L-Proline is linked to the complex of RAK1035_1550 [proV]/RAK1035_1862 [proV]/RAK1035_2229 [proV] + RAK1035_1551 [proW]/RAK1035_1863 [proW]/RAK1035_2230 [proW] + RAK1035_1549 [proX]/RAK1035_1861 [proX]/RAK1035_2232 [proX] (relation type not given).
  Betaine/Choline/L-Proline is linked to the complex of RAK1035_1582 [opuA] + RAK1035_1583 [opuBD]/RAK1035_1584 [opuBD] + RAK1035_1586 [opuC] (relation type not given).
  Galactose oligosaccharide/Cyclomaltodextrin/Maltodextrin is linked to RAK1035_1780 [msmX]/RAK1035_1781 [msmX] (relation type not given).
  Hydroxyproline is linked to the complex of RAK1035_2613 [lhpP] + RAK1035_2612 [lhpM] + RAK1035_2610 [lhpO] + RAK1035_2611 [lhpN] (relation type not given).
  L-Valine/L-Leucine/L-Isoleucine is linked to the complex of RAK1035_1058 [livG] group (RAK1035_1058 [livG], RAK1035_0372 [livF], RAK1035_1380 [livF], RAK1035_2570 [livF], RAK1035_2638 [livF], RAK1035_2763 [livF], RAK1035_2875 [livF], RAK1035_3287 [livF]) + RAK1035_0377 [livG] group (RAK1035_1058 [livG], RAK1035_0377 [livG], RAK1035_1381 [livG], RAK1035_2571 [livG], RAK1035_2639 [livG], RAK1035_2762 [livG], RAK1035_2874 [livG], RAK1035_3288 [livG]) + RAK1035_0374 [livM] group (RAK1035_0374 [livM], RAK1035_1058 [livG], RAK1035_1382 [livM], RAK1035_2572 [livM], RAK1035_2640 [livM], RAK1035_2761 [livM], RAK1035_2873 [livM], RAK1035_3285 [livM]) + RAK1035_0376 [livH] group (RAK1035_0376 [livH], RAK1035_1057 [livH], RAK1035_1383 [livH], RAK1035_2573 [livH], RAK1035_2641 [livH], RAK1035_2760 [livH], RAK1035_2872 [livH], RAK1035_3286 [livH]) + RAK1035_0108 [livK] group (RAK1035_0108 [livK], RAK1035_0373 [livK], RAK1035_1056 [livK], RAK1035_1385 [livK], RAK1035_1648 [livK], RAK1035_2574 [livK], RAK1035_2759 [livK], RAK1035_2868 [livK], RAK1035_2871 [livK], RAK1035_3289 [livK], RAK1035_3506 [livK]) (relation type not given).
  Melibiose/Raffinose/Isomaltotriose is linked to RAK1035_1780 [msmX]/RAK1035_1781 [msmX] (relation type not given).
  Mannitol/D-Sorbitol is linked to RAK1035_1780 [msmX]/RAK1035_1781 [msmX] (relation type not given).
  Urea is linked to the complex of RAK1035_0091 [urtE]/RAK1035_0604 [urtE]/RAK1035_1645 [urtE] + RAK1035_0092 [urtD]/RAK1035_0605 [urtD]/RAK1035_1644 [urtD] + RAK1035_0093 [urtC]/RAK1035_0606 [urtC]/RAK1035_1643 [urtC] + RAK1035_0094 [urtB]/RAK1035_0607 [urtB]/RAK1035_1642 [urtB] + RAK1035_0095 [urtA]/RAK1035_0608 [urtA]/RAK1035_1641 [urtA] (relation type not given).
  Sucrose/Maltose/alpha,alpha-Trehalose is linked to RAK1035_1780 [msmX]/RAK1035_1781 [msmX] (relation type not given).
  Dipeptide/Heme/5-Aminolevulinate is linked to the complex of RAK1035_0749 [dppF] + RAK1035_0750 [dppD] + RAK1035_0751 [dppC] + RAK1035_0752 [dppB] + RAK1035_0753 [dppA] (relation type not given).
  Cellobiose is linked to RAK1035_1780 [msmX]/RAK1035_1781 [msmX] (relation type not given).
  alpha-1,5-L-Arabinobiose/alpha-1,5-L-Arabinotriose/alpha-1,5-L-Arabinotetraose is linked to RAK1035_1780 [msmX]/RAK1035_1781 [msmX] (relation type not given).
  Chitobiose is linked to RAK1035_1780 [msmX]/RAK1035_1781 [msmX] (relation type not given).
  Phospholipid is linked to the complex of RAK1035_3010 [mlaF] + RAK1035_3009 [mlaE] + RAK1035_0299 [mlaC] + RAK1035_0482 [mlaD] (relation type not given).
  D-Glucose/D-Mannose is linked to RAK1035_1780 [msmX]/RAK1035_1781 [msmX] (relation type not given).
  Adenosine/Inosine/Uridine is linked to the complex of RAK1035_0645 [bmpA]/RAK1035_0989 [bmpA] + RAK1035_0644 [nupC]/RAK1035_0992 [nupC] + RAK1035_0642 [nupA]/RAK1035_0990 [nupA] + RAK1035_0643 [nupB]/RAK1035_0991 [nupB] (relation type not given).
  sn-Glycerol 3-phosphate is linked to the complex of RAK1035_0772 [ugpC]/RAK1035_0932 [ugpC] + RAK1035_0769 [ugpE]/RAK1035_0933 [ugpE] + RAK1035_0770 [ugpA]/RAK1035_0934 [ugpA] + RAK1035_0771 [ugpB]/RAK1035_0935 [ugpB] (relation type not given).
  Glycerol is linked to the complex of RAK1035_0466 [glpS] + RAK1035_0463 [glpQ] + RAK1035_0464 [glpP] + RAK1035_0461 [glpV] + RAK1035_0465 [glpT] (relation type not given).

Genes:
  RAK1035_0978: ABC-type tungstate transport system, periplasmic binding protein [K05772]
  RAK1035_0980: ABC-type tungstate transport system, permease protein [K05773]
  RAK1035_0979: ABC-type tungstate transport system, ATP-binding protein [K06857; EC 7.3.2.6]
  RAK1035_0623: Nitrate ABC transporter, nitrate-binding protein [K15576]
  RAK1035_1619: Cyanate ABC transporter, substrate binding protein [K15576]
  RAK1035_0622: Cyanate ABC transporter, permease protein [K15577]
  RAK1035_1620: Cyanate ABC transporter, permease protein [K15577]
  RAK1035_0621: Nitrate ABC transporter, ATP-binding protein [K15578; EC 7.3.2.4]
  RAK1035_1621: Cyanate ABC transporter, ATP-binding protein [K15578; EC 7.3.2.4]
  RAK1035_0808: Taurine-binding periplasmic protein TauA [K15551]
  RAK1035_0810: Taurine transport system permease protein TauC [K15552]
  RAK1035_0809: Taurine transport ATP-binding protein TauB [K10831; EC 7.6.2.7]
  RAK1035_1268: Hydroxymethylpyrimidine ABC transporter, substrate-binding component [K15598]
  RAK1035_2717: Hydroxymethylpyrimidine ABC transporter, transmembrane component [K15599]
  RAK1035_2719: Hydroxymethylpyrimidine ABC transporter, ATPase component [K15600]
  RAK1035_0455: Molybdenum ABC transporter, periplasmic molybdenum-binding protein ModA [K02020]
  RAK1035_0454: Molybdenum transport system permease protein ModB [K02018]
  RAK1035_0453: Molybdenum transport ATP-binding protein ModC [K02017; EC 7.3.2.5]
  RAK1035_2437: Ferric iron ABC transporter, iron-binding protein [K02012]
  RAK1035_0068: Ferric iron ABC transporter, permease protein [K02011]
  RAK1035_3056: Ferric iron ABC transporter, ATP-binding protein [K02010; EC 7.2.2.7]
  RAK1035_0493: ABC transporter, periplasmic spermidine putrescine-binding protein PotD [K11069]
  RAK1035_0591: ABC transporter, periplasmic spermidine putrescine-binding protein PotD [K11069]
  RAK1035_0613: ABC transporter, periplasmic spermidine putrescine-binding protein PotD [K11069]
  RAK1035_1260: ABC transporter, periplasmic spermidine putrescine-binding protein PotD [K11069]
  RAK1035_1633: ABC transporter, periplasmic spermidine putrescine-binding protein PotD [K11069]
  RAK1035_2457: ABC transporter,binding protein [K11069]
  RAK1035_0491: ABC transporter permease component [K11070]
  RAK1035_0588: Spermidine Putrescine ABC transporter permease component potC [K11070]
  RAK1035_0610: Spermidine Putrescine ABC transporter permease component potC [K11070]
  RAK1035_1261: Spermidine Putrescine ABC transporter permease component potC [K11070]
  RAK1035_1635: Spermidine Putrescine ABC transporter permease component potC [K11070]
  RAK1035_2459: Spermidine Putrescine ABC transporter permease component potC [K11070]
  RAK1035_0492: ABC transporter permease protein [K11071]
  RAK1035_0589: Spermidine Putrescine ABC transporter permease component PotB [K11071]
  RAK1035_0611: Spermidine Putrescine ABC transporter permease component PotB [K11071]
  RAK1035_1262: Spermidine Putrescine ABC transporter permease component PotB [K11071]
  RAK1035_1634: Spermidine Putrescine ABC transporter permease component PotB [K11071]
  RAK1035_2458: Spermidine Putrescine ABC transporter permease component PotB [K11071]
  RAK1035_0490: Maltose/maltodextrin transport ATP-binding protein MalK [K11072; EC 7.6.2.11]
  RAK1035_0590: Putrescine transport ATP-binding protein PotA [K11072; EC 7.6.2.11]
  RAK1035_0612: Putrescine transport ATP-binding protein PotA [K11072; EC 7.6.2.11]
  RAK1035_1259: Putrescine transport ATP-binding protein PotA [K11072; EC 7.6.2.11]
  RAK1035_1632: Putrescine transport ATP-binding protein PotA [K11072; EC 7.6.2.11]
  RAK1035_2460: Putrescine transport ATP-binding protein PotA [K11072; EC 7.6.2.11]
  RAK1035_1170: Putrescine ABC transporter putrescine-binding protein PotF [K11073]
  RAK1035_1173: Putrescine transport system permease protein PotI [K11074]
  RAK1035_1172: Putrescine transport system permease protein PotH [K11075]
  RAK1035_1171: Putrescine transport ATP-binding protein PotG [K11076; EC 7.6.2.16]
  RAK1035_1549: Glycine betaine/proline ABC transporter, periplasmic substrate-binding protein [K02002]
  RAK1035_1861: L-proline glycine betaine binding ABC transporter protein ProX [K02002]
  RAK1035_2232: L-proline glycine betaine binding ABC transporter protein ProX [K02002]
  RAK1035_1551: L-proline glycine betaine ABC transport system permease protein ProW [K02001]
  RAK1035_1863: L-proline glycine betaine ABC transport system permease protein ProW [K02001]
  RAK1035_2230: L-proline glycine betaine ABC transport system permease protein ProW [K02001]
  RAK1035_1550: L-proline glycine betaine ABC transport system permease protein ProV [K02000; EC 7.6.2.9]
  RAK1035_1862: L-proline glycine betaine ABC transport system permease protein ProV [K02000; EC 7.6.2.9]
  RAK1035_2229: L-proline glycine betaine ABC transport system permease protein ProV [K02000; EC 7.6.2.9]
  RAK1035_1586: L-proline glycine betaine binding ABC transporter protein ProX [K05845]
  RAK1035_1583: L-proline glycine betaine binding ABC transporter protein ProX [K05846]
  RAK1035_1584: Binding-protein-dependent transport systems inner membrane component [K05846]
  RAK1035_1582: L-proline glycine betaine ABC transport system permease protein ProV [K05847; EC 7.6.2.9]
  RAK1035_1780: Dihydroxyacetone ABC transport system, ATP-binding protein [K10112; EC 7.5.2.-]
  RAK1035_1781: Dihydroxyacetone ABC transport system, ATP-binding protein [K10112; EC 7.5.2.-]
  RAK1035_0299: ABC-type transport system auxiliary component [K07323]
  RAK1035_0482: ABC-type transport system periplasmic component [K02067]
  RAK1035_3009: ABC-type transport system permease component [K02066]
  RAK1035_3010: Histidine ABC transporter, ATP-binding protein HisP [K02065]
  RAK1035_0645: Nucleoside ABC transporter, periplasmic nucleoside-binding protein [K07335]
  RAK1035_0989: Nucleoside ABC transporter, periplasmic nucleoside-binding protein [K07335]
  RAK1035_0643: Nucleoside ABC transporter, permease protein 1 [K23535]
  RAK1035_0991: Nucleoside ABC transporter, permease protein 1 [K23535]
  RAK1035_0644: Nucleoside ABC transporter, permease protein 2 [K23536]
  RAK1035_0992: Nucleoside ABC transporter, permease protein 2 [K23536]
  RAK1035_0642: ABC transporter ATP-binding protein [K23537]
  RAK1035_0990: ABC transporter ATP-binding protein [K23537]
  RAK1035_0461: Glycerol-3-phosphate ABC transporter, permease protein UgpA [K17321]
  RAK1035_0464: Glycerol-3-phosphate ABC transporter, permease protein UgpA [K17322]
  RAK1035_0463: Glycerol-3-phosphate ABC transporter, permease protein UgpE [K17323]
  RAK1035_0466: Glycerol-3-phosphate ABC transporter, ATP-binding protein UgpC [K17324]
  RAK1035_0465: Glycerol-3-phosphate ABC transporter, ATP-binding protein UgpC [K17325]
  RAK1035_0771: Glycerol-3-phosphate ABC transporter, periplasmic glycerol-3-phosphate-binding protein [K05813]
  RAK1035_0935: Glycerol-3-phosphate ABC transporter, periplasmic glycerol-3-phosphate-binding protein [K05813]
  RAK1035_0770: Glycerol-3-phosphate ABC transporter, permease protein UgpA [K05814]
  RAK1035_0934: Glycerol-3-phosphate ABC transporter, permease protein UgpA [K05814]
  RAK1035_0769: Glycerol-3-phosphate ABC transporter, permease protein UgpE [K05815]
  RAK1035_0933: Glycerol-3-phosphate ABC transporter, permease protein UgpE [K05815]
  RAK1035_0772: Glycerol-3-phosphate ABC transporter, ATP-binding protein UgpC [K05816; EC 7.6.2.10]
  RAK1035_0932: Glycerol-3-phosphate ABC transporter, ATP-binding protein UgpC [K05816; EC 7.6.2.10]
  RAK1035_1310: OmpA domain protein [K02040]
  RAK1035_2989: Phosphate ABC transporter, periplasmic phosphate-binding protein PstS [K02040]
  RAK1035_2990: Phosphate transport system permease protein PstC [K02037]
  RAK1035_2991: Phosphate transport system permease protein PstA [K02038]
  RAK1035_2992: Phosphate transport ATP-binding protein PstB [K02036; EC 7.3.2.1]
  RAK1035_0256: Phosphonate ABC transporter phosphate-binding periplasmic component [K02044]
  RAK1035_0758: Phosphonate ABC transporter phosphate-binding periplasmic component [K02044]
  RAK1035_4048: Phosphonate ABC transporter phosphate-binding periplasmic component [K02044]
  RAK1035_0257: Phosphonate ABC transporter permease protein phnE2 [K02042]
  RAK1035_0258: Phosphonate ABC transporter permease protein phnE1 [K02042]
  RAK1035_0756: Phosphonate ABC transporter permease protein phnE1 [K02042]
  RAK1035_4050: Phosphonate ABC transporter permease protein phnE [K02042]
  RAK1035_0255: Phosphonate ABC transporter ATP-binding protein [K02041; EC 7.3.2.2]
  RAK1035_0757: Phosphonate ABC transporter ATP-binding protein [K02041; EC 7.3.2.2]
  RAK1035_4049: Phosphonate ABC transporter ATP-binding protein [K02041; EC 7.3.2.2]
  RAK1035_1045: Glutamate Aspartate periplasmic binding protein precursor GltI [K10001]
  RAK1035_1047: Glutamate Aspartate transport system permease protein GltK [K10002]
  RAK1035_1046: Glutamate Aspartate transport system permease protein GltJ [K10003]
  RAK1035_1048: Glutamate Aspartate transport ATP-binding protein GltL [K10004; EC 7.4.2.1]
  RAK1035_1755: Glutamate Aspartate periplasmic binding protein precursor GltI [K09969]
  RAK1035_1756: Glutamate/glutamine/aspartate/asparagine transport system permease protein bztB [K09970]
  RAK1035_1757: Glutamate/glutamine/aspartate/asparagine transport system permease protein bztC [K09971]
  RAK1035_1758: Glutamate/glutamine/aspartate/asparagine ABC transporter, ATP-binding protein [K09972; EC 7.4.2.1]
  RAK1035_2172: Amino acid ABC transporter, periplasmic amino acid-binding portion [K16961]
  RAK1035_2173: Amino acid ABC transporter, permease protein [K16962]
  RAK1035_2174: ABC-type polar amino acid transport system, ATPase component [K16963]
  RAK1035_2613: ABC transporter, substrate binding protein [K23061]
  RAK1035_2612: Putative transport system permease protein [K23062]
  RAK1035_2611: putative permease of ABC transporter [K23063]
  RAK1035_2610: Glutamate transport ATP-binding protein [K23064; EC 7.4.2.1]
  RAK1035_0108: Urea ABC transporter, urea binding protein [K01999]
  RAK1035_0373: Leucine-, isoleucine-, valine-, threonine-, and alanine-binding protein [K01999]
  RAK1035_1056: Branched-chain amino acid ABC transporter, amino acid-binding protein [K01999]
  RAK1035_1385: High-affinity leucine-specific transport system, periplasmic binding protein LivK [K01999]
  RAK1035_1648: Urea ABC transporter, urea binding protein [K01999]
  RAK1035_2574: Benzoate transport, extracellular ligand-binding receptor [K01999]
  RAK1035_2759: Branched-chain amino acid ABC transporter, amino acid-binding protein [K01999]
  RAK1035_2868: ABC transporter, periplasmic protein [K01999]
  RAK1035_2871: ABC transporter, periplasmic protein [K01999]
  RAK1035_3289: ABC-type branched-chain amino acid transport systems, periplasmic component [K01999]
  RAK1035_3506: Branched-chain amino acid ABC transporter, amino acid-binding protein [K01999]
  RAK1035_0376: Branched-chain amino acid ABC transporter, permease protein [K01997]
  RAK1035_1057: High-affinity branched-chain amino acid transport system permease protein LivH [K01997]
  RAK1035_1383: High-affinity branched-chain amino acid transport system permease protein LivH [K01997]
  RAK1035_2573: Benzoate transport, inner-membrane translocator [K01997]
  RAK1035_2641: High-affinity branched-chain amino acid transport system permease protein LivH [K01997]
  RAK1035_2760: High-affinity branched-chain amino acid transport system permease protein LivH [K01997]
  RAK1035_2872: High-affinity branched-chain amino acid transport system permease protein LivH [K01997]
  RAK1035_3286: High-affinity branched-chain amino acid transport system permease protein LivH [K01997]
  RAK1035_0374: Branched-chain amino acid transport system permease protein LivM [K01998]
  RAK1035_1058: ABC transporter ATP-binding/permease protein [K01995, K01996, K01998]
  RAK1035_1382: Branched-chain amino acid transport system permease protein LivM [K01998]
  RAK1035_2572: Benzoate transport, inner-membrane translocator precursor [K01998]
  RAK1035_2640: Branched-chain amino acid transport system permease protein LivM [K01998]
  RAK1035_2761: Branched-chain amino acid transport system permease protein LivM [K01998]
  RAK1035_2873: Branched-chain amino acid transport system permease protein LivM [K01998]
  RAK1035_3285: Branched-chain amino acid transport system permease protein LivM [K01998]
  RAK1035_0377: Branched-chain amino acid transport ATP-binding protein LivG [K01995]
  RAK1035_1381: Branched-chain amino acid transport ATP-binding protein LivG [K01995]
  RAK1035_2571: Benzoate transport, ATPase component [K01995]
  RAK1035_2639: Urea ABC transporter, ATPase protein UrtD [K01995]
  RAK1035_2762: Branched-chain amino acid transport ATP-binding protein LivG [K01995]
  RAK1035_2874: Branched-chain amino acid transport ATP-binding protein LivG [K01995]
  RAK1035_3288: Branched-chain amino acid transport ATP-binding protein LivG [K01995]
  RAK1035_0372: Branched-chain amino acid ABC transporter, ATP-binding protein [K01996]
  RAK1035_1380: Branched-chain amino acid transport ATP-binding protein LivF [K01996]
  RAK1035_2570: Benzoate transport, ATP binding protein [K01996]
  RAK1035_2638: Branched-chain amino acid transport ATP-binding protein LivF [K01996]
  RAK1035_2763: Branched-chain amino acid transport ATP-binding protein LivF [K01996]
  RAK1035_2875: Branched-chain amino acid transport ATP-binding protein LivF [K01996]
  RAK1035_3287: Branched-chain amino acid transport ATP-binding protein LivF [K01996]
  RAK1035_0095: Urea ABC transporter, substrate binding protein UrtA [K11959]
  RAK1035_0608: Urea ABC transporter, urea binding protein [K11959]
  RAK1035_1641: Urea ABC transporter, urea binding protein [K11959]
  RAK1035_0094: Urea ABC transporter, permease protein UrtB [K11960]
  RAK1035_0607: Urea ABC transporter, permease protein UrtB [K11960]
  RAK1035_1642: Urea ABC transporter, permease protein UrtB [K11960]
  RAK1035_0093: Urea ABC transporter, permease protein UrtC [K11961]
  RAK1035_0606: Urea ABC transporter, permease protein UrtC [K11961]
  RAK1035_1643: Urea ABC transporter, permease protein UrtC [K11961]
  RAK1035_0092: Urea ABC transporter, ATPase protein UrtD [K11962]
  RAK1035_0605: Urea ABC transporter, ATPase protein UrtD [K11962]
  RAK1035_1644: Urea ABC transporter, ATPase protein UrtD [K11962]
  RAK1035_0091: Urea ABC transporter, ATPase protein UrtE [K11963]
  RAK1035_0604: Urea ABC transporter, ATPase protein UrtE [K11963]
  RAK1035_1645: Urea ABC transporter, ATPase protein UrtE [K11963]
  RAK1035_0753: Dipeptide-binding ABC transporter, periplasmic substrate-binding component [K12368]
  RAK1035_0752: Dipeptide transport system permease protein DppB [K12369]
  RAK1035_0751: Dipeptide transport system permease protein DppC [K12370]
  RAK1035_0750: Dipeptide transport ATP-binding protein DppD [K12371]
  RAK1035_0749: Dipeptide transport ATP-binding protein DppF [K12372]
  RAK1035_1655: Oligopeptide ABC transporter, periplasmic oligopeptide-binding protein OppA [K13893]

Compounds on the reference map, across all species:
Orthophosphate; L-Glutamate; D-Glucose; Heme; Manganese; Glycine; Zinc cation; L-Alanine; L-Lysine; L-Aspartate; Glutathione; Sulfate; L-Arginine; L-Glutamine; L-Serine; Copper; L-Ornithine; L-Phenylalanine; Urea; Nitrite; Sucrose; sn-Glycerol 3-phosphate; D-Fructose; Oligopeptide; Dipeptide; Choline; Glycerol; Biotin; D-Ribose; L-Leucine; Putrescine; L-Histidine; myo-Inositol; N-Acetyl-D-glucosamine; L-Proline; L-Amino acid; D-Mannose; Cobalt ion; D-Xylose; L-Valine; Cellobiose; L-Threonine; Maltose; Adenosine; Lactose; Nitrate; Taurine; Riboflavin; L-Arabinose; HCO3-; Nickel; Inosine; Uridine; Spermidine; Thiosulfate; Deoxyguanosine; D-Galacturonate; Lipopolysaccharide; Thiamine; Xylitol; Guanosine; Mannitol; L-Isoleucine; 5-Aminolevulinate; Pectate; Cytidine; Carnitine; L-Cystine; Raffinose; Erythritol; Deoxyuridine; Deoxyadenosine; Betaine; D-Sorbitol; D-Methionine; Phospholipid; Deoxycytidine; Choline sulfate; Cyclomaltodextrin; alpha,alpha-Trehalose; Orthophosphoric monoester; Hydroxyproline; Inositol 1-phosphate; 4-Trimethylammoniobutanoate; 4-Amino-5-hydroxymethyl-2-methylpyrimidine; Sodium cation; Cyanate; D-Allose; Phthalate; Xylobiose; Bacitracin; Chitobiose; Nopaline; D-Rhamnose; Xanthosine; Lipoprotein; Maltotriose; Maltodextrin; Oleandomycin; Isomaltotriose; Digalacturonate; 2-Aminoethylphosphonate; Galactose oligosaccharide; Methyl beta-D-galactoside; (E)-4-(Trimethylammonio)but-2-enoate; Octopine; Ciprofloxacin; Melibiose; Deoxyinosine; Vitamin B12; Fe(III)hydroxamate; Fe(III)dicitrate; Fe-enterobactin; Molybdate; Norfloxacin; Capsular polysaccharide; Lipo-oligosaccharide; Teichoic acid; Hemine; Sparfloxacin; Moxifloxacin; Polymyxin B; Colistin sulfate; Fe2+; Fe3+; Alkanesulfonate; Coelichelin; AI-2; Mannopine; Nickel(2+); N-Formyl-4-amino-5-aminomethyl-2-methylpyrimidine; alpha-1,5-L-Arabinobiose; alpha-1,5-L-Arabinotriose; alpha-1,5-L-Arabinotetraose; Aldotetraouronic acid; Tungstate; D-Galactofuranose; S-Methyl-L-cysteine; Maltotetraose
